Organism: Mus musculus (translated from human by orthology)

Regulation collected from pathway and interaction resources:
1. Signalling regulators without a cited paper, each acts on [this gene product]: Cdk2 [HPRD, PhosphoSite, iPTMnet, phosphoELM]
2. Hif1a (Hypoxia-inducible factor 1-alpha) regulates transcription of [this gene product] [HTRIdb; PMID 19828020]
3. Phosphorylation at Ser128 by Cdk2 [PhosphoSite]
4. Phosphorylation at Thr130 by Cdk2 [HPRD, PhosphoSite, phosphoELM]
5. Binding partners, no direction known: Vps33b [BioGRID, HINT, HPRD, HuRI, IntAct, Lit-BM-17; PMID 19109425, 20190753, 22677173, 23901104, 23918659, 25783203, 26871637, 28017832, 29778605, 16189514, 32296183, 26463206]

Target: Vipas39
Identifier: Q8BGQ1
Protein name: Spermatogenesis-defective protein 39 homolog